# Protein modification > phosphorylation > protein dual-specifity phosphatase families > MAP-kinase phosphatase

Organism: Acer truncatum
Source: MapMan bin assignment (PLAZA 5.0)

Genes assigned to this bin (6):
Atru.chr1.1397, Atru.chr11.2165, Atru.chr12.560, Atru.chr4.2564, Atru.chr6.1901, Atru.chr6.3279

Identifier: 18.4.27.1
Parent bin: Protein modification > phosphorylation > protein dual-specifity phosphatase families
